Organism: Lotus japonicus
Source: MapMan bin assignment (MapMan store resource 543)

Genes assigned to this bin (1):
- lotjagi3g1v0505400

MapMan bin: Secondary metabolism > terpenoids > methylerythritol phosphate (MEP) pathway > 4-hydroxy-3-methylbut-2-enyl diphosphate reductase
Identifier: 9.1.2.8
Parent bin: Secondary metabolism > terpenoids > methylerythritol phosphate (MEP) pathway
